L-serine biosynthesis in Yimella lutea

Class: Amino-acid biosynthesis. Proteins placed by automatic annotation (unreviewed entries).

Sub-pathway: L-serine from 3-phospho-D-glycerate
Step 1 of 3: phosphoglycerate dehydrogenase (EC 1.1.1.95); 2-oxoglutarate reductase (EC 1.1.1.399). Genes: FB459_1601 (A0A542EFR2)
  (2R)-3-phosphoglycerate + NAD(+) = 3-phosphooxypyruvate + NADH + H(+) [RHEA:12641]
  (R)-2-hydroxyglutarate + NAD(+) = 2-oxoglutarate + NADH + H(+) [RHEA:49612]
Step 2 of 3: phosphoserine transaminase (EC 2.6.1.52). Genes: FB459_0952 (A0A542EDX6)
  O-phospho-L-serine + 2-oxoglutarate = 3-phosphooxypyruvate + L-glutamate [RHEA:14329]
  4-(phosphooxy)-L-threonine + 2-oxoglutarate = (R)-3-hydroxy-2-oxo-4-phosphooxybutanoate + L-glutamate [RHEA:16573]
Step 3 of 3: phosphoserine phosphatase (EC 3.1.3.3). Genes: FB459_2396 (A0A542EHS2)
  O-phospho-D-serine + H2O = D-serine + phosphate [RHEA:24873]
  O-phospho-L-serine + H2O = L-serine + phosphate [RHEA:21208]
